Tyrosine, Tryptophan, and Phenylalanine Metabolism in Ileibacterium valens NYU BL A3
Subsystem of EMBL GEMs Ileibacterium valens NYU BL A3, a genome-scale metabolic model of Ileibacterium valens NYU BL A3. It holds 19 reactions and 23 genes.
The model file names no subsystems; reactions are grouped by the subsystem or pathway that their identifiers have in BiGG, VMH, KEGG or MetaCyc, so a group may be only a fragment of its pathway.

- D-Erythrose 4-phosphate + H2O + Phosphoenolpyruvate → 2-Dehydro-3-deoxy-D-arabino-heptonate 7-phosphate + Phosphate in the cytosol. 3-deoxy-D-arabino-heptulosonate 7-phosphate synthetase (EC 2.5.1.54), encoded by BO222_RS07175 [WP_075819697_1] or aroF [WP_075820059_1].
- 2-Dehydro-3-deoxy-D-arabino-heptonate 7-phosphate → 3-Dehydroquinate + Phosphate in the cytosol. 3-dehydroquinate synthase (EC 4.2.3.4), encoded by BO222_RS06580 [WP_075819491_1].
- 3-Dehydroquinate → 3-Dehydroshikimate + H2O in the cytosol. 3-dehydroquinate dehydratase, irreversible (EC 4.2.1.10), encoded by BO222_RS08230 [WP_075820051_1].
- 3-Dehydroshikimate + H+ + NADPH ⇌ NADP+ + Shikimate in the cytosol. Shikimate dehydrogenase (EC 1.1.1.282), encoded by aroE [WP_075820043_1].
- ATP + Shikimate → ADP + H+ + Shikimate 5-phosphate in the cytosol. Shikimate kinase (EC 2.7.1.71), encoded by BO222_RS08200 [WP_083647748_1].
- Phosphoenolpyruvate + Shikimate 5-phosphate ⇌ 5-O-(1-Carboxyvinyl)-3-phosphoshikimate + Phosphate in the cytosol. 3-phosphoshikimate 1-carboxyvinyltransferase (EC 2.5.1.19), encoded by aroA [WP_075819496_1].
- 5-O-(1-Carboxyvinyl)-3-phosphoshikimate → Chorismate + Phosphate in the cytosol. Chorismate synthase (EC 4.2.3.5), encoded by aroC [WP_075819493_1].
- Chorismate + L-Glutamine → Anthranilate + L-Glutamate + H+ + Pyruvate in the cytosol. Anthranilate synthase (EC 4.1.3.27), encoded by BO222_RS04975 [WP_075818929_1] or (BO222_RS04975 [WP_075818929_1] and BO222_RS04980 [WP_083647678_1]).
- Anthranilate + 5-Phospho-alpha-D-ribose 1-diphosphate → Diphosphate + N-(5-Phospho-D-ribosyl)anthranilate in the cytosol. Anthranilate phosphoribosyltransferase (EC 2.4.2.18), encoded by trpD [WP_075818927_1] or BO222_RS04975 [WP_075818929_1].
- N-(5-Phospho-D-ribosyl)anthranilate → 1-(2-Carboxyphenylamino)-1-deoxy-D-ribulose 5-phosphate in the cytosol. Phosphoribosylanthranilate isomerase (irreversible) (EC 5.3.1.24), encoded by trpC [WP_075818925_1].
- 1-(2-Carboxyphenylamino)-1-deoxy-D-ribulose 5-phosphate + H+ → C'-(3-Indolyl)-glycerol 3-phosphate + CO2 + H2O in the cytosol. Indole-3-glycerol-phosphate synthase (EC 4.1.1.48), encoded by trpC [WP_075818925_1].
- C'-(3-Indolyl)-glycerol 3-phosphate + L-Serine → Glyceraldehyde 3-phosphate + H2O + L-Tryptophan in the cytosol. Tryptophan synthase (indoleglycerol phosphate) (EC 4.2.1.20), encoded by trpA [WP_075818923_1] and WP_075818953.1.
- C'-(3-Indolyl)-glycerol 3-phosphate → Glyceraldehyde 3-phosphate + Indole in the cytosol. Tryptophan synthase (indoleglycerol phosphate) (EC 4.2.1.20), encoded by trpA [WP_075818923_1].
- Indole + L-Serine → H2O + L-Tryptophan in the cytosol. Tryptophan synthase (indole) (EC 4.2.1.20), encoded by WP_075818953.1.
- 2-Oxoglutarate + L-Phenylalanine ⇌ L-Glutamate + Phenylpyruvate in the cytosol. Phenylalanine transaminase (EC 2.6.1.9), encoded by BO222_RS03470 [WP_075818364_1] or BO222_RS06645 [WP_075819515_1] or BO222_RS08425 [WP_075820123_1] or pdxR [WP_075820480_1] or BO222_RS11515 [WP_075820908_1] or hisH [WP_075820910_1].
- 2-Oxoglutarate + L-Tyrosine ⇌ 3-(4-Hydroxyphenyl)pyruvate + L-Glutamate in the cytosol. Tyrosine transaminase (EC 2.6.1.1, 2.6.1.5, 2.6.1.57), encoded by BO222_RS03470 [WP_075818364_1] or BO222_RS06645 [WP_075819515_1] or BO222_RS08425 [WP_075820123_1] or pdxR [WP_075820480_1] or BO222_RS11515 [WP_075820908_1] or hisH [WP_075820910_1].
- Chorismate → Prephenate in the cytosol. Chorismate mutase (EC 5.4.99.5), encoded by BO222_RS00205 [WP_075817334_1] or BO222_RS06575 [WP_075819488_1] or aroF [WP_075820059_1].
- NAD+ + Prephenate → 3-(4-Hydroxyphenyl)pyruvate + CO2 + NADH in the cytosol. Prephenate dehydrogenase (EC 1.3.1.12), encoded by BO222_RS06595 [WP_075819499_1].
- H+ + Prephenate → CO2 + H2O + Phenylpyruvate in the cytosol. Prephenate dehydratase (EC 4.2.1.91), encoded by BO222_RS06575 [WP_075819488_1].

Genes: trpD, BO222_RS04975, BO222_RS04980, BO222_RS00205, BO222_RS06575, aroF, aroC, BO222_RS07175, BO222_RS06580, BO222_RS08230, trpC, BO222_RS03470, BO222_RS06645, BO222_RS08425, pdxR, BO222_RS11515, hisH, BO222_RS06595, aroA, aroE, BO222_RS08200, trpA, WP_075818953.1